# Cell cycle organisation > DNA replication > endoreduplication > somatic DNA topoisomerase VI complex

Organism: Cucumis sativus L.
Source: MapMan bin assignment (PLAZA 5.0)

Cell cycle organisation > DNA replication > endoreduplication > somatic DNA topoisomerase VI complex > subunit TOP6A (1):
CsaV3_4G024390

Cell cycle organisation > DNA replication > endoreduplication > somatic DNA topoisomerase VI complex > subunit TOP6B (1):
CsaV3_4G023800

Identifier: 13.2.6.1
Parent bin: Cell cycle organisation > DNA replication > endoreduplication
Child terms with annotated genes: Cell cycle organisation > DNA replication > endoreduplication > somatic DNA topoisomerase VI complex > subunit TOP6A (1); Cell cycle organisation > DNA replication > endoreduplication > somatic DNA topoisomerase VI complex > subunit TOP6B (1)
